Organism: Streptomyces vietnamensis. Proteins placed by automatic annotation (unreviewed entries).

Member: ribonucleoside-diphosphate reductase (EC 1.17.4.1). Genes: SVTN_25310 (A0A0B5I3R2), SVTN_25315 (A0A0B5I9U7)
  a 2'-deoxyribonucleoside 5'-diphosphate + [thioredoxin]-disulfide + H2O = a ribonucleoside 5'-diphosphate + [thioredoxin]-dithiol [RHEA:23252]

Pathway: DNA replication (genetic information processing) in Streptomyces vietnamensis.
